XMP biosynthesis via de novo pathway in Chitinivorax tropicus

Class: Purine metabolism. Proteins placed by automatic annotation (unreviewed entries).

Sub-pathway: XMP from IMP
Step 1 of 1: IMP dehydrogenase (EC 1.1.1.205). Genes: guaB (HNQ59_001785, A0A840MPU2)
  IMP + NAD(+) + H2O = XMP + NADH + H(+) [RHEA:11708]
